PCSK9-mediated LDL receptor degradation
Sus scrofa pathway, WikiPathways WP2846
This pathway was inferred from Homo sapiens pathway WP2846.gpml (WP2846_r135533) with a 100.0% conversion rate.
Classified as: lipoprotein metabolic pathway; cholesterol metabolic pathway; hepatocyte

Exogenously, circulating PCSK9 (Proprotein convertase subtilisin/kexin type 9) protein binds to LDLR (LDL receptor). Once internalized into the liver cell, the PCSK9 protein directs the LDLR to the lysosome for degradation. Intrinsically, PCSK9, which is secreted from the Golgi apparatus, binds the LDLR before it reaches the cell surface, leading it to lysosomal degradation. However, the precise mechanisms by which the intrinsic degradation pathway operates are still unknown. Abbreviations: LDLR, LDL receptor; PCSK9, proprotein convertase subtilisin/kexin type 9.

Steps of the pathway (the order is not curated; it follows the arrows of the diagram):
1. PCSK9 leads to PCSK9:LDLR complex
2. PCSK9:LDLR complex leads to PCSK9:LDLR complex
3. LDLR leads to PCSK9:LDLR complex
4. LDLR leads to LDLR
5. nucleus leads to nucleus
6. PCSK9:LDLR complex is converted to nucleus
7. PCSK9 [golgi apparatus] is converted to PCSK9:LDLR complex
8. PCSK9 [golgi apparatus] leads to PCSK9

Gene products (2): LDLR, PCSK9

Small molecules: LDL cholesterol (ChEBI 47774)

Diagram labels: Hepatocyte; Endocytosis; Endosome; LDL-receptor recycling; LDL-receptor synthesis; Lysosomal degradation; Secretion
References:
- Brautbar A et al. (2011) Pharmacological strategies for lowering LDL cholesterol: statins and beyond. Nat Rev Cardiol. PMID 21321561